AGORA2 Brachyspira aalborgi PC2022III: Vitamin B12 metabolism
Organism: Brachyspira aalborgi PC2022III
6 reactions and 1 gene.

reaction | equation | compartment | EC | gene rule | PMID
CBIAT: Cobinamide adenyltransferase | ATP + Cobinamide + proton <-> Adenosyl cobinamide + triphosphate(5-) | cytosol | 2.5.1.17 | - | -
ADOCBIK: Adenosyl cobinamide kinase | Adenosyl cobinamide + ATP -> Adenosyl cobinamide phosphate + ADP + proton | cytosol | 2.7.1.156 | - | -
ACBIPGT: Adenosyl cobinamide phosphate guanyltransferase | Adenosyl cobinamide phosphate + GTP + proton -> Adenosine-GDP-cobinamide + Diphosphate | cytosol | 2.7.1.156 | - | -
ADOCBLS: Adenosylcobalamin 5-phosphate synthase | Adenosine-GDP-cobinamide + N1-(alpha-D-ribosyl)-5,6-dimethylbenzimidazole -> Adenosylcobalamin + GMP + proton | cytosol | 3.1.3.73 | - | -
CPPPGO2: Oxygen Independent coproporphyrinogen-III oxidase | 2 S-Adenosyl-L-methionine + Coproporphyrinogen III -> 2 Carbon dioxide + 2 5-Deoxyadenosine + 2 L-methionine + Protoporphyrinogen IX | cytosol | 1.3.99.22 | - | -
RZ5PP: alpha-ribazole 5-phosphate phosphatase | N1-(5-Phospho-alpha-D-ribosyl)-5,6-dimethylbenzimidazole + Water -> hydrogenphosphate + N1-(alpha-D-ribosyl)-5,6-dimethylbenzimidazole | cytosol | 3.1.3.- | Brachyspira_aalborgi_PC2022III__.RAST.CDS.1791 | -